Other glycan degradation - Rhodanobacter thiooxydans
KEGG pathway rth00511
Organism: Rhodanobacter thiooxydans (Prokaryotes > Bacteria > other Gammaproteobacteria > Rhodanobacter)
Projected from a reference pathway through KEGG orthologs, so not all of it need apply to this organism.
Class: Metabolism > Glycan biosynthesis and metabolism

Genes
  LRK53_00825: family 20 glycosylhydrolase [K12373; EC 3.2.1.52]
  LRK53_17590: glycosyl hydrolase [K01201; EC 3.2.1.45]
